Organism: Duodenibacillus massiliensis, genome GCF_928721995.1 (Betaproteobacteria); 5 of 12 orthologous groups of one pathway present.

- RibD1, Diaminohydroxyphosphoribosylaminopyrimidine deaminase (COG0117; EC 3.5.4.26): NXF97_RS04905 (WP_074009711.1, 373 aa)
  2,5-diamino-6-hydroxy-4-(5-phosphoribosylamino)-pyrimidine + H2O + H(+) = 5-amino-6-(5-phospho-D-ribosylamino)uracil + NH4(+)
- RibD2, 5-amino-6-(5-phosphoribosylamino)uracil reductase (COG1985; EC 1.1.1.193): NXF97_RS04905 (WP_074009711.1, 373 aa)
  5-amino-6-(5-phospho-D-ribitylamino)uracil + NADP(+) = 5-amino-6-(5-phospho-D-ribosylamino)uracil + NADPH + H(+)
- RibE, 6,7-dimethyl-8-ribityllumazine synthase (COG0054; EC 2.5.1.78): NXF97_RS04835 (WP_022373908.1, 166 aa)
  (2S)-2-hydroxy-3-oxobutyl phosphate + 5-amino-6-(D-ribitylamino)uracil = 6,7-dimethyl-8-(1-D-ribityl)lumazine + phosphate + 2 H2O + H(+)
- RibC, Riboflavin synthase (COG0307; EC 2.5.1.9): NXF97_RS04900 (WP_022373919.1, 207 aa)
  2 6,7-dimethyl-8-(1-D-ribityl)lumazine + H(+) = 5-amino-6-(D-ribitylamino)uracil + riboflavin
- RibF1, FAD synthase (COG0196; EC 2.7.7.2): NXF97_RS00515 (WP_274956709.1, 317 aa)
  FMN + ATP + H(+) = FAD + diphosphate
Not found in this genome: ribA (COG0807), gch3 (COG2429), ArfB (COG1402), RibB (COG0108), RibCA (COG1731), RifK (COG1339), RibL (COG0615)

Pathway or system: Riboflavin/FAD biosynthesis.
